Organism: Sequoiadendron giganteum
Source: MapMan bin assignment (PLAZA 5.0)

DCL1-HYL1 biogenesis complex (3):
SEGI_16115, SEGI_18733, SEGI_29110

Association factor (1):
SEGI_03914

Recruitment factor (1):
SEGI_03680

HYL1-interacting scaffold factor (2):
SEGI_07021 SEGI_05846

Nuclear export factor (1):
SEGI_22518

Nuclease (1):
SEGI_05143

Recruiting factor (2):
SEGI_04433, SEGI_36295

AGO1-regulatory protein (3):
SEGI_33754 SEGI_13930 SEGI_38240

Uridylation and cytidylation (1):
SEGI_20485

MapMan bin: RNA processing > mRNA silencing > miRNA pathway
Identifier: 16.9.2
Parent bin: RNA processing > mRNA silencing
Child terms with annotated genes: RNA processing > mRNA silencing > miRNA pathway > DCL1-HYL1 miRNA biogenesis complex (3); RNA processing > mRNA silencing > miRNA pathway > pri-miRNA-DCL1 association factor (DAWDLE) (1); RNA processing > mRNA silencing > miRNA pathway > pri-miRNA recruitment factor (STV1) (1); RNA processing > mRNA silencing > miRNA pathway > HYL1-interacting scaffold factor (CARP9) (2); RNA processing > mRNA silencing > miRNA pathway > miRNA nuclear export factor (HASTY) (1); RNA processing > mRNA silencing > miRNA pathway > miRNA nuclease (SDN1) (1); RNA processing > mRNA silencing > miRNA pathway > miRNA recruiting factor (AGO1/AGO10) (2); RNA processing > mRNA silencing > miRNA pathway > AGO1-regulatory protein (SQN) (3); RNA processing > mRNA silencing > miRNA pathway > miRNA uridylation and cytidylation (1)
